Murein Recycling in Nocardioides exalbidus DSM 22017
Subsystem of EMBL GEMs Nocardioides exalbidus DSM 22017, a genome-scale metabolic model of Nocardioides exalbidus DSM 22017. It holds 11 reactions and 8 genes.
The model file names no subsystems; reactions are grouped by the subsystem or pathway that their identifiers have in BiGG, VMH, KEGG or MetaCyc, so a group may be only a fragment of its pathway.

1. D-alanine-D-alanine dipeptidase (ALAALAD), EC 3.4.13.22
   D-Alanyl-D-alanine + H2O => 2 D-Alanine  (cytosol)
   Genes: WP_090968219.1

2. Murein D,D-endopeptidase (murein5px4p) (periplasm) (MDDEP3pp)
   H2O + Two disacharide linked murein units, pentapeptide crosslinked tetrapeptide (A2pm->D-ala) (middle of chain) => Two linked disacharide pentapeptide and tetrapeptide murein units (uncrosslinked, middle of chain)  (periplasm)
   Genes: WP_090968971.1

3. Murein D,D-endopeptidase (murein4px4px4p) (periplasm) (MDDEP4pp)
   H2O + Three disacharide linked murein units (tetrapeptide crosslinked tetrapeptide (A2pm->D-ala) & tetrapeptide corsslinked tetrapeptide (A2pm->D-ala)) (middle of chain) => Three disacharide linked murein units (tetrapeptide crosslinked tetrapeptide (A2pm->D-ala), one uncrosslinked tetrapaptide) (middle of chain)  (periplasm)
   Genes: WP_090968971.1

4. Murein lytic transglycosylase (murein4px4p4p) (periplasm) (MLTGY4pp)
   Three disacharide linked murein units (tetrapeptide crosslinked tetrapeptide (A2pm->D-ala), one uncrosslinked tetrapaptide) (middle of chain) => N-Acetyl-D-glucosamine(anhydrous)N-Acetylmuramyl-tetrapeptide + Two disacharide linked murein units, tetrapeptide corsslinked tetrapeptide (A2pm->D-ala) (middle of chain)  (periplasm)
   Genes: WP_090968359.1

5. N-Acetyl-D-glucosamine(anhydrous)N-Acetylmuramyl-tetrapeptide amidase (periplasm) (AGM4PApp)
   N-Acetyl-D-glucosamine(anhydrous)N-Acetylmuramyl-tetrapeptide + H2O => L-alanine-D-glutamate-meso-2,6-diaminoheptanedioate-D-alanine + N-Acetyl-D-glucosamine(anhydrous)N-Acetylmuramic acid  (periplasm)
   Genes: WP_090969058.1

6. N-Acetyl-D-glucosamine(anhydrous)N-Acetylmuramyl-tetrapeptide L,D-carboxypeptidase (periplasmic) (AGM4PCPpp)
   N-Acetyl-D-glucosamine(anhydrous)N-Acetylmuramyl-tetrapeptide + H2O => D-Alanine + N-Acetyl-D-glucosamine(anhydrous)N-Acetylmuramyl-tripeptide  (periplasm)

7. N-Acetyl-D-glucosamine(anhydrous)N-Acetylmuramyl-tripeptide amidase (periplasm) (AGM3PApp)
   N-Acetyl-D-glucosamine(anhydrous)N-Acetylmuramyl-tripeptide + H2O => L-alanine-D-glutamate-meso-2,6-diaminoheptanedioate + N-Acetyl-D-glucosamine(anhydrous)N-Acetylmuramic acid  (periplasm)
   Genes: WP_090969058.1

8. Murein D,D-endopeptidase (murein4px4p) (periplasm) (MDDEP1pp)
   H2O + Two disacharide linked murein units, tetrapeptide corsslinked tetrapeptide (A2pm->D-ala) (middle of chain) => Two linked disacharide tetrapeptide murein units (uncrosslinked, middle of chain)  (periplasm)
   Genes: WP_090968971.1

9. Murein lytic transglycosylase (murein4p4p) (periplasm) (MLTGY1pp)
   Two linked disacharide tetrapeptide murein units (uncrosslinked, middle of chain) => 2 N-Acetyl-D-glucosamine(anhydrous)N-Acetylmuramyl-tetrapeptide  (periplasm)
   Genes: WP_090968359.1

10. Murein L,D-endopeptidase (murein5px3p) (periplasm) (MLDEP2pp)
   H2O + Two disacharide linked murein units, pentapeptide corsslinked tripeptide (A2pm->A2pm) (middle of chain) => Two linked disacharide pentapeptide and tripeptide murein units (uncrosslinked, middle of chain)  (periplasm)
   Genes: WP_090967511.1 or WP_090969407.1 or WP_090971894.1 or WP_090971981.1

11. Murein lytic transglycosylase (murein4p3p) (periplasm) (MLTGY2pp)
   Two linked disacharide tetrapeptide and tripeptide murein units (uncrosslinked, middle of chain) => N-Acetyl-D-glucosamine(anhydrous)N-Acetylmuramyl-tripeptide + N-Acetyl-D-glucosamine(anhydrous)N-Acetylmuramyl-tetrapeptide  (periplasm)
   Genes: WP_090968359.1

Genes: WP_090969058.1, WP_090968219.1, WP_090968971.1, WP_090967511.1, WP_090969407.1, WP_090971894.1, WP_090971981.1, WP_090968359.1